Pathway: Mismatch repair - Shewanella mesophila
KEGG pathway smes03430
Organism: Shewanella mesophila (Prokaryotes > Bacteria > other Gammaproteobacteria > Shewanella)
Projected from a reference pathway through KEGG orthologs, so not all of it need apply to this organism.
Only part of this genome's gene assignments is listed here.
Class: Genetic Information Processing > Replication and repair

Genes:
  sbcB (K0I73_11145): exodeoxyribonuclease I [K01141; EC 3.1.11.1]
  ligA (K0I73_07425): NAD-dependent DNA ligase LigA [K01972; EC 6.5.1.2]
  dnaE (K0I73_06255): DNA polymerase III subunit alpha [K02337; EC 2.7.7.7]
  dnaN (K0I73_00010): DNA polymerase III subunit beta [K02338; EC 2.7.7.7]
  K0I73_14535: DNA polymerase III subunit chi [K02339; EC 2.7.7.7]
  holA (K0I73_04810): DNA polymerase III subunit delta [K02340; EC 2.7.7.7]
  holB (K0I73_11285): DNA polymerase III subunit delta' [K02341; EC 2.7.7.7]
  K0I73_00230: 3'-5' exonuclease [K02342; EC 2.7.7.7]
  K0I73_07490: 3'-5' exonuclease [K02342; EC 2.7.7.7]
  K0I73_09925: 3'-5' exonuclease [K02342; EC 2.7.7.7]
  dnaQ (K0I73_10065): DNA polymerase III subunit epsilon [K02342; EC 2.7.7.7]
  dnaX (K0I73_10660): DNA polymerase III subunit gamma/tau [K02343; EC 2.7.7.7]
  K0I73_16485: single-stranded DNA-binding protein [K03111]
  mutS (K0I73_13145): DNA mismatch repair protein MutS [K03555]
  mutL (K0I73_03120): DNA mismatch repair endonuclease MutL [K03572]
  mutH (K0I73_14065): DNA mismatch repair endonuclease MutH [K03573]
  xseA (K0I73_12800): exodeoxyribonuclease VII large subunit [K03601; EC 3.1.11.6]
  xseB (K0I73_05550): exodeoxyribonuclease VII small subunit [K03602; EC 3.1.11.6]
  uvrD (K0I73_02380): DNA helicase II [K03657; EC 5.6.2.4]
  K0I73_01045: Dam family site-specific DNA-(adenine-N6)-methyltransferase [K06223; EC 2.1.1.72]
  recJ (K0I73_15475): single-stranded-DNA-specific exonuclease RecJ [K07462; EC 3.1.-.-]
